Pyrimidine metabolism in unclassified Prevotella (metagenomic species pangenome msp_1636)
Subsystem of Gut microbiome atlas model msp_1636, a genome-scale metabolic model of unclassified Prevotella (metagenomic species pangenome msp_1636). It holds 41 reactions.
The model file names no subsystems; reactions are grouped by the subsystem or pathway that their identifiers have in BiGG, VMH, KEGG or MetaCyc, so a group may be only a fragment of its pathway.

reaction | equation | compartment | EC | gene rule | PMID
Cytidine-5'-monophosphate phosphoribo(deoxyribo)hydrolase | H2O + CMP <-> ribose-5-phosphate + Cytosine | cytosol | 3.2.2.10 | - | -
Cytidine-5'-monophosphate phosphohydrolase | H2O + CMP -> Phosphate + H+ + Cytidine | cytosol | 3.1.3.5, 3.1.3.5 | - | -
ATP:cytidine 5'-phosphotransferase | ATP + Cytidine -> ADP + CMP | cytosol | 2.7.1.48 | - | -
UTP:cytidine 5'-phosphotransferase | UTP + Cytidine -> UDP + CMP | cytosol | 2.7.1.48 | - | -
GTP:cytidine 5'-phosphotransferase | GTP + Cytidine -> GDP + CMP | cytosol | 2.7.1.48 | - | -
ITP:cytidine 5'-phosphotransferase | ITP + Cytidine -> CMP + IDP | cytosol | 2.7.1.48 | - | -
Cytidine aminohydrolase | H2O + H+ + Cytidine -> NH3 + Uridine | cytosol | 3.5.4.5 | - | -
ATP:uridine 5'-phosphotransferase | ATP + Uridine -> ADP + UMP | cytosol | 2.7.1.48 | - | -
ATP:nucleoside-phosphate phosphotransferase | ATP + UMP <-> ADP + UDP | cytosol | 2.7.4.4, 2.7.4.14, 2.7.4.22, 2.7.4.- | - | -
Uridine 5'-monophosphate phosphohydrolase | H2O + UMP -> Phosphate + H+ + Uridine | cytosol | 3.1.3.5, 3.1.3.5 | - | -
UTP:uridine 5'-phosphotransferase | UTP + Uridine -> UDP + UMP | cytosol | 2.7.1.48 | - | -
Orotidine-5'-phosphate carboxy-lyase | H+ + Orotidylic acid <-> CO2 + UMP | cytosol | 4.1.1.23 | - | -
GTP:uridine 5'-phosphotransferase | GTP + Uridine -> GDP + UMP | cytosol | 2.7.1.48 | - | -
ITP:uridine 5'-phosphotransferase | ITP + Uridine -> IDP + UMP | cytosol | 2.7.1.48 | - | -
Uridine:orthophosphate ribosyltransferase | Phosphate + H+ + Uridine <-> Uracil + Ribose 1-phosphate | cytosol | 2.4.2.2, 2.4.2.3 | - | -
deoxyuridine:orthophosphate 2-deoxy-D-ribosyltransferase | Phosphate + H+ + Deoxyuridine <-> Uracil + deoxyribose-1-phosphate | cytosol | 2.4.2.1, 2.4.2.4, 2.4.2.23, 2.4.2.2 | - | -
dGTP:uridine 5'-phosphotransferase | dGTP + Uridine -> UMP + dGDP | cytosol | 2.7.1.48 | - | -
dUTP:uridine 5'-phosphotransferase | Uridine + dUTP -> UMP + dUDP | cytosol | 2.7.1.48 | - | -
ATP:dTMP phosphotransferase | ATP + dUMP <-> ADP + dUDP | cytosol | 2.7.4.4, 2.7.4.9 | - | -
dGTP:cytidine 5'-phosphotransferase | dGTP + Cytidine -> CMP + dGDP | cytosol | 2.7.1.48 | - | -
dUTP:cytidine 5'-phosphotransferase | dUTP + Cytidine -> CMP + dUDP | cytosol | 2.7.1.48 | - | -
ATP:CMP phosphotransferase | ATP + CMP <-> ADP + CDP | cytosol | 2.7.4.14 | - | -
UTP:ammonia ligase(ADP-forming) | ATP + NH3 + UTP <-> ADP + Phosphate + CTP + 2 H+ | cytosol | 6.3.4.2 | - | -
UTP:ammonia ligase(ADP-forming) | H2O + ATP + L-Glutamine + UTP -> ADP + Phosphate + L-Glutamate + CTP + 2 H+ | cytosol | 6.3.4.2 | - | -
Carbon-dioxide:L-glutamine amido-ligase (ADP-forming, | H2O + 2 ATP + L-Glutamine + H2CO3 -> 2 ADP + Phosphate + L-Glutamate + H+ + Carbamoylphosphate | cytosol | 6.3.5.5 | - | -
Carbamoyl-phosphate:L-aspartate carbamoyltransferase | L-Aspartate + Carbamoylphosphate -> Phosphate + 2 H+ + N-Carbamoyl-L-aspartate | cytosol | 2.1.3.2 | - | -
(S)-Dihydroorotate amidohydrolase | H2O + S-Dihydroorotate <-> H+ + N-Carbamoyl-L-aspartate | cytosol | 3.5.2.3 | - | -
(S)-Dihydroorotate:(acceptor) oxidoreductase | NADH + H+ + Orotate -> NAD + S-Dihydroorotate | cytosol | 1.3.1.14, 1.3.99.11, 1.3.3.2 | - | -
Orotidine-5'-phosphate:pyrophosphate phosphoribosyltransferase | PRPP + Orotate -> PPi + Orotidylic acid | cytosol | 2.4.2.10 | - | -
ATP:dTMP phosphotransferase | ATP + dTMP <-> ADP + dTDP | cytosol | 2.7.4.12, 2.7.4.9 | - | -
Deoxycytidine aminohydrolase | H2O + H+ + Deoxycytidine -> NH3 + Deoxyuridine | cytosol | 3.5.4.14, 3.5.4.5 | - | -
ATP:deoxyuridine 5'-phosphotransferase | ATP + Deoxyuridine -> ADP + dUMP | cytosol | 2.7.1.21 | - | -
5'-nucleotidase (dUMP) | H2O + dUMP -> Phosphate + H+ + Deoxyuridine | cytosol | 3.1.3.5, 3.1.3.5 | - | -
2',3'-Cyclic UMP 3'-nucleotidohydrolase | H2O + 2',3'-Cyclic UMP -> 3'-UMP | cytosol | 3.1.4.16 | - | -
Uridine 3'-monophosphate phosphohydrolase | H2O + 3'-UMP -> Phosphate + H+ + Uridine | cytosol | 3.1.3.6 | - | -
2',3'-Cyclic CMP 3'-nucleotidohydrolase | H2O + 2',3'-Cyclic CMP -> 3'-CMP | cytosol | 3.1.4.16 | - | -
Cytidine 3'-phosphate phosphohydrolase | H2O + 3'-CMP -> Phosphate + H+ + Cytidine | cytosol | 3.1.3.6 | - | -
Ribonucleotide reductase: UTP | UTP + trdrd -> H2O + dUTP + trdox | cytosol | 1.17.4.2 | - | -
dUTP nucleotidohydrolase | H2O + dUTP -> PPi + dUMP | cytosol | 3.6.1.19, 3.6.1.23 | - | -
TRDR | NADP + trdrd -> NADPH + H+ + trdox | cytosol | 1.6.4.5, 1.8.1.9 | - | -
2'-Deoxyuridine 5'-diphosphate:oxidized-thioredoxin | UDP + trdrd -> H2O + dUDP + trdox | cytosol | 1.17.4.1 | - | -